Organism: Ectopseudomonas toyotomiensis. Proteins placed by automatic annotation (unreviewed entries).

Other members. Genes: opgG (SAMN05216177_108103, A0A1I5W3G1), opgH (SAMN05216177_108102, A0A1I5W4U8)

Pathway: osmoregulated periplasmic glucan (OPG) biosynthesis (glycan metabolism) in Ectopseudomonas toyotomiensis.
